Path2Models BMID000000141470: genome-scale metabolic model of Gibberella zeae (strain PH-1 / ATCC MYA-4620 / FGSC 9075 / NRRL 31084)
Generated automatically from KEGG and MetaCyc with the SuBliMinaL Toolbox for the Path2Models project (PMID 24180668). The file also holds 1231 placeholder transport steps without genes, one for each metabolite, which are not listed.

The model has 1270 reactions, 2404 metabolites and 877 genes. Metabolites by compartment: intracellular 1186, extracellular 1185, biomass 33.
The model assigns no subsystems; reactions are grouped by the KEGG pathway of their KEGG reaction, so a group may be only a fragment of its pathway. Arrows are two-way because the pipeline did not curate directions.

Subsystems (reactions, genes):
- Purine metabolism: 79, 85
- Pyrimidine metabolism: 59, 61
- Arginine and proline metabolism: 48, 41
- Fatty acid biosynthesis: 45, 15
- Cysteine and methionine metabolism: 43, 33
- Glycerophospholipid metabolism: 43, 37
- Tyrosine metabolism: 42, 34
- Glycolysis / Gluconeogenesis: 41, 46
- Pyruvate metabolism: 40, 47
- Glycine, serine and threonine metabolism: 39, 43
- Tryptophan metabolism: 33, 34
- Amino sugar and nucleotide sugar metabolism: 32, 41
- Starch and sucrose metabolism: 30, 45
- Valine, leucine and isoleucine degradation: 30, 35
- Steroid biosynthesis: 30, 22
- Phenylalanine, tyrosine and tryptophan biosynthesis: 29, 22
- Alanine, aspartate and glutamate metabolism: 29, 29
- Galactose metabolism: 27, 22
- Citrate cycle (TCA cycle): 26, 32
- Fatty acid degradation: 26, 22
- One carbon pool by folate: 25, 18
- Methane metabolism: 24, 41
- Carbon fixation pathways in prokaryotes: 24, 46
- Reactions with no subsystem: 24, 42
- Fatty acid elongation: 24, 16
- N-Glycan biosynthesis: 24, 32
- Aminoacyl-tRNA biosynthesis: 24, 40
- Glyoxylate and dicarboxylate metabolism: 22, 39
- Glutathione metabolism: 22, 28
- Valine, leucine and isoleucine biosynthesis: 21, 16
- Sphingolipid metabolism: 21, 17
- Pentose phosphate pathway: 20, 25
- Inositol phosphate metabolism: 20, 20
- Porphyrin and chlorophyll metabolism: 20, 18
- Folate biosynthesis: 20, 10
- Carbon fixation in photosynthetic organisms: 19, 22
- Propanoate metabolism: 19, 19
- Fructose and mannose metabolism: 18, 20
- Butanoate metabolism: 18, 27
- Terpenoid backbone biosynthesis: 18, 19
- Lysine degradation: 17, 22
- Pantothenate and CoA biosynthesis: 17, 21
- Glycerolipid metabolism: 15, 21
- Lysine biosynthesis: 15, 13
- Nicotinate and nicotinamide metabolism: 15, 11
- Cyanoamino acid metabolism: 14, 22
- Histidine metabolism: 14, 12
- Vitamin B6 metabolism: 14, 8
- Biosynthesis of unsaturated fatty acids: 13, 12
- Ubiquinone and other terpenoid-quinone biosynthesis: 13, 12
- Nitrogen metabolism: 13, 13
- Phenylalanine metabolism: 13, 23
- Various types of N-glycan biosynthesis: 13, 21
- Pentose and glucuronate interconversions: 12, 14
- Sulfur metabolism: 12, 12
- beta-Alanine metabolism: 12, 17
- Ether lipid metabolism: 12, 14
- Riboflavin metabolism: 11, 15
- Glycosylphosphatidylinositol(GPI)-anchor biosynthesis: 10, 15
- Biotin metabolism: 10, 7
- Selenocompound metabolism: 9, 8
- alpha-Linolenic acid metabolism: 8, 6
- Thiamine metabolism: 8, 4
- Ascorbate and aldarate metabolism: 7, 8
- Isoquinoline alkaloid biosynthesis: 7, 13
- Taurine and hypotaurine metabolism: 7, 11
- Arachidonic acid metabolism: 7, 8
- Caffeine metabolism: 6, 2
- Styrene degradation: 6, 13
- Streptomycin biosynthesis: 6, 10
- Lipoic acid metabolism: 6, 3
- Chloroalkane and chloroalkene degradation: 6, 9
- Carotenoid biosynthesis: 5, 2
- Geraniol degradation: 5, 5
- Synthesis and degradation of ketone bodies: 4, 6
- Benzoate degradation: 4, 8
- Betalain biosynthesis: 4, 5
- Tropane, piperidine and pyridine alkaloid biosynthesis: 4, 8
- Glycosaminoglycan degradation: 4, 3
- Sesquiterpenoid and triterpenoid biosynthesis: 4, 3
- Primary bile acid biosynthesis: 4, 2
- Steroid hormone biosynthesis: 4, 1
- Phenylpropanoid biosynthesis: 4, 11
- Chlorocyclohexane and chlorobenzene degradation: 4, 7
- D-Glutamine and D-glutamate metabolism: 3, 4
- Glucosinolate biosynthesis: 3, 4
- D-Arginine and D-ornithine metabolism: 3, 1
- Novobiocin biosynthesis: 2, 6
- Atrazine degradation: 2, 2
- C5-Branched dibasic acid metabolism: 2, 4
- Penicillin and cephalosporin biosynthesis: 2, 2
- Glycosphingolipid biosynthesis - globo series: 2, 4
- Fluorobenzoate degradation: 2, 4
- Phosphonate and phosphinate metabolism: 2, 3
- Glycosaminoglycan biosynthesis - heparan sulfate / heparin: 2, 1
- Glycosphingolipid biosynthesis - ganglio series: 2, 1
- Polycyclic aromatic hydrocarbon degradation: 2, 6
- Retinol metabolism: 2, 4
- Insect hormone biosynthesis: 1, 1
- Caprolactam degradation: 1, 2
- Indole alkaloid biosynthesis: 1, 1
- Other types of O-glycan biosynthesis: 1, 3
- Tetracycline biosynthesis: 1, 1
- Aflatoxin biosynthesis: 1, 1
- Polyketide sugar unit biosynthesis: 1, 2
- Biosynthesis of vancomycin group antibiotics: 1, 2
- Linoleic acid metabolism: 1, 3
- Zeatin biosynthesis: 1, 1
- Aminobenzoate degradation: 1, 2
- Dioxin degradation: 1, 6
- Naphthalene degradation: 1, 6
- Butirosin and neomycin biosynthesis: 1, 2
- Biosynthesis of ansamycins: 1, 2
- Limonene and pinene degradation: 1, 2

Biomass reaction BIOMASS_REACTION: glycine + L-tyrosine zwitterion + L-aspartate(1-) + L-lysinium(1+) + L-threonine zwitterion + L-isoleucine zwitterion + L-leucine zwitterion + L-valine zwitterion + L-argininium(1+) + L-asparagine zwitterion + glutamate(1-) + L-glutamine zwitterion + L-proline + L-histidine zwitterion + L-alanine zwitterion + L-serine + L-cysteine zwitterion + L-methionine zwitterion + L-phenylalanine + L-tryptophan zwitterion + AMP + GMP(3-) + CMP + UMP(2-) + dAMP + dGMP(2-) + dCMP(2-) + dTMP + glycogen + ATP => ADP + phosphate + biomass